# Photosynthesis > photophosphorylation > photosystem I > LHC-I complex > component LHCa6

Organism: Lotus japonicus
Source: MapMan bin assignment (MapMan store resource 543)

Genes assigned to this bin (1):
- lotjagi6g1v0222800

Identifier: 1.1.4.1.6
Parent bin: Photosynthesis > photophosphorylation > photosystem I > LHC-I complex
